Pathway: Alanine, aspartate and glutamate metabolism - Frankia alni
KEGG pathway fal00250
Organism: Frankia alni (Prokaryotes > Bacteria > Actinomycetota > Frankia)
Genes are placed on KEGG's reference pathway by orthology. The organism may not use every step.
Class: Metabolism > Amino acid metabolism

## GABA (gamma-Aminobutyrate) shunt (module M00027, complete in this genome)
Step 1: L-Glutamate => 4-Aminobutanoate. L-Glutamate <=> 4-Aminobutanoate + CO2 (R00261, EC 4.1.1.15). Catalysed by glutamate decarboxylase: gadB (FRAAL0380).
Step 2: 4-Aminobutanoate <=> Succinate semialdehyde. 4-Aminobutanoate + 2-Oxoglutarate <=> Succinate semialdehyde + L-Glutamate (R01648, EC 2.6.1.19). Catalysed by 4-aminobutyrate aminotransferase / (S)-3-amino-2-methylpropionate transaminase / 5-aminovalerate transaminase: gabT (FRAAL6081).
Step 3: Succinate semialdehyde => Succinate. Succinate semialdehyde + NAD+ + H2O <=> Succinate + NADH + H+ (R00713, EC 1.2.1.16). Catalysed by succinate-semialdehyde dehydrogenase / glutarate-semialdehyde dehydrogenase: gabD (FRAAL6362). Alternatively: Succinate semialdehyde + NADP+ + H2O <=> Succinate + NADPH + H+ (R00714, EC 1.2.1.16, 1.2.1.79). Catalysed by succinate-semialdehyde dehydrogenase / glutarate-semialdehyde dehydrogenase: gabD.

## Further reactions
L-Glutamate <=> Ammonia + 2-Oxoglutarate. L-Glutamate + NAD+ + H2O <=> 2-Oxoglutarate + Ammonia + NADH + H+ (R00243, EC 1.4.1.2, 1.4.1.3). Catalysed by glutamate dehydrogenase (NAD(P)+): gdhA (FRAAL6693); glutamate dehydrogenase: FRAAL0156.
L-Glutamate <=> Ammonia + 2-Oxoglutarate. L-Glutamate + NADP+ + H2O <=> 2-Oxoglutarate + Ammonia + NADPH + H+ (R00248, EC 1.4.1.13, 1.4.1.3). Catalysed by glutamate dehydrogenase (NAD(P)+): gdhA; glutamate synthase (NADPH) large chain: gltB (FRAAL4965); glutamate synthase (NADPH) small chain: gltD (FRAAL4964).
L-Glutamine + 2-Oxoglutarate => L-Glutamate. 2 L-Glutamate + NADP+ <=> L-Glutamine + 2-Oxoglutarate + NADPH + H+ (R00114, EC 1.4.1.13). Catalysed by glutamate synthase (NADPH) large chain: gltB; glutamate synthase (NADPH) small chain: gltD.
L-Glutamate => L-Glutamine. ATP + L-Glutamate + Ammonia <=> ADP + Orthophosphate + L-Glutamine (R00253, EC 6.3.1.2). Catalysed by glutamine synthetase: FRAAL0678, glnIII (FRAAL1887), glnA (FRAAL5161), glnII (FRAAL5163), glnA1 (FRAAL5165), FRAAL6426.
L-Glutamine => Ammonia + L-Glutamate. L-Glutamine + H2O <=> L-Glutamate + Ammonia (R00256, EC 3.5.1.2, 6.3.5.5). Catalysed by carbamoyl-phosphate synthase large subunit: carB (FRAAL4683), carB (FRAAL5234); carbamoyl-phosphate synthase small subunit: carA (FRAAL4684), carA (FRAAL5235); phosphoribosylformylglycinamidine synthase subunit PurQ / glutaminase: purQ (FRAAL6724).
L-Glutamine => Carbamoyl phosphate. 2 ATP + L-Glutamine + HCO3- + H2O <=> 2 ADP + Orthophosphate + L-Glutamate + Carbamoyl phosphate (R00575, EC 6.3.5.5). Catalysed by carbamoyl-phosphate synthase large subunit: carB; carbamoyl-phosphate synthase small subunit: carA.
L-Glutamine => D-Glucosamine 6-phosphate. L-Glutamine + D-Fructose 6-phosphate <=> L-Glutamate + D-Glucosamine 6-phosphate (R00768, EC 2.6.1.16). Catalysed by glutamine---fructose-6-phosphate transaminase (isomerizing): glmS (FRAAL1117).
L-Glutamine => 5-Phosphoribosylamine. 5-Phosphoribosylamine + Diphosphate + L-Glutamate <=> L-Glutamine + 5-Phospho-alpha-D-ribose 1-diphosphate + H2O (R01072, EC 2.4.2.14). Catalysed by amidophosphoribosyltransferase: purC (FRAAL0128).
(S)-1-Pyrroline-5-carboxylate <=> L-Glutamate. (S)-1-Pyrroline-5-carboxylate + NAD+ + 2 H2O <=> L-Glutamate + NADH + H+ (R00707, EC 1.2.1.88). Catalysed by 1-pyrroline-5-carboxylate dehydrogenase: putA (FRAAL4347).
(S)-1-Pyrroline-5-carboxylate <=> L-Glutamate. (S)-1-Pyrroline-5-carboxylate + NADP+ + 2 H2O <=> L-Glutamate + NADPH + H+ (R00708, EC 1.2.1.88). Catalysed by 1-pyrroline-5-carboxylate dehydrogenase: putA.
L-Alanine <=> Pyruvate. L-Alanine + 2-Oxoglutarate <=> Pyruvate + L-Glutamate (R00258, EC 2.6.1.2). Catalysed by alanine-synthesizing transaminase: FRAAL0078.
L-Aspartate <=> Oxaloacetate. L-Aspartate + 2-Oxoglutarate <=> Oxaloacetate + L-Glutamate (R00355, EC 2.6.1.1). Catalysed by aspartate aminotransferase: aspC (FRAAL1062).
L-Aspartate => Oxaloacetate. L-Aspartate + H2O + Oxygen <=> Oxaloacetate + Ammonia + Hydrogen peroxide (R00357, EC 1.4.3.16). Catalysed by L-aspartate oxidase: nadB (FRAAL6672).
L-Aspartate <=> L-Asparagine. ATP + L-Aspartate + L-Glutamine + H2O <=> AMP + Diphosphate + L-Asparagine + L-Glutamate (R00578, EC 6.3.5.4). Catalysed by asparagine synthase (glutamine-hydrolysing): FRAAL4488, FRAAL4922, asnO (FRAAL5643).
L-Aspartate => N6-(1,2-Dicarboxyethyl)-AMP. GTP + IMP + L-Aspartate <=> GDP + Orthophosphate + N6-(1,2-Dicarboxyethyl)-AMP (R01135, EC 6.3.4.4). Catalysed by adenylosuccinate synthase: purA (FRAAL6660).
N6-(1,2-Dicarboxyethyl)-AMP => Fumarate. N6-(1,2-Dicarboxyethyl)-AMP <=> Fumarate + AMP (R01083, EC 4.3.2.2). Catalysed by adenylosuccinate lyase: purB (FRAAL6665).
L-Aspartate => N-Carbamoyl-L-aspartate. Carbamoyl phosphate + L-Aspartate <=> Orthophosphate + N-Carbamoyl-L-aspartate (R01397, EC 2.1.3.2). Catalysed by aspartate carbamoyltransferase catalytic subunit: pyrB (FRAAL5238).
L-Aspartate => N-(L-Arginino)succinate. ATP + L-Citrulline + L-Aspartate <=> AMP + Diphosphate + N-(L-Arginino)succinate (R01954, EC 6.3.4.5). Catalysed by argininosuccinate synthase: argG (FRAAL5202).
N-(L-Arginino)succinate => Fumarate. N-(L-Arginino)succinate <=> Fumarate + L-Arginine (R01086, EC 4.3.2.1). Catalysed by argininosuccinate lyase: argH (FRAAL5201).

## Modules complete in this genome
GABA (gamma-Aminobutyrate) shunt (M00027)
